A KEGG organism pathway
Organism: Anas platyrhynchos (mallard) (Eukaryotes > Animals > Birds > Anseriformes)
Genes are placed on KEGG's reference pathway by orthology. The organism may not use every step.

Reactions
* OPC8-CoA => trans-2-Enoyl-OPC8-CoA. OPC8-CoA + FAD <=> trans-2-Enoyl-OPC8-CoA + FADH2 (R07888, EC 1.3.3.6). Catalysed by acyl-CoA oxidase: ACOX1 (101800606), ACOX3 (101800622).
* 3-Oxo-OPC8-CoA => OPC6-CoA. OPC6-CoA + Acetyl-CoA <=> CoA + 3-Oxo-OPC8-CoA (R07891, EC 2.3.1.16). Catalysed by acetyl-CoA acyltransferase 1: ACAA1 (101797981).
* OPC6-CoA => trans-2-Enoyl-OPC6-CoA. OPC6-CoA + FAD <=> trans-2-Enoyl-OPC6-CoA + FADH2 (R07892, EC 1.3.3.6). Catalysed by acyl-CoA oxidase: ACOX1, ACOX3.
* 3-Oxo-OPC6-CoA => OPC4-CoA. OPC4-CoA + Acetyl-CoA <=> CoA + 3-Oxo-OPC6-CoA (R07895, EC 2.3.1.16). Catalysed by acetyl-CoA acyltransferase 1: ACAA1.
* OPC4-CoA => trans-2-Enoyl-OPC4-CoA. OPC4-CoA + FAD <=> trans-2-Enoyl-OPC4-CoA + FADH2 (R07896, EC 1.3.3.6). Catalysed by acyl-CoA oxidase: ACOX1, ACOX3.
* 3-Oxo-OPC4-CoA => (+)-7-Isojasmonic acid CoA. (+)-7-Isojasmonic acid CoA + Acetyl-CoA <=> CoA + 3-Oxo-OPC4-CoA (R07899, EC 2.3.1.16). Catalysed by acetyl-CoA acyltransferase 1: ACAA1.
* (9Z,12Z,15Z)-Octadecatrienoic acid => Stearidonic acid. (9Z,12Z,15Z)-Octadecatrienoic acid + Reduced acceptor + Oxygen <=> Stearidonic acid + Acceptor + 2 H2O (R07861, EC 1.14.19.-). Catalysed by acyl-CoA 6-desaturase (Delta-6 desaturase): FADS2 (101798758).
* Phosphatidylcholine => (9Z,12Z,15Z)-Octadecatrienoic acid. Phosphatidylcholine + H2O <=> 1-Acyl-sn-glycero-3-phosphocholine + (9Z,12Z,15Z)-Octadecatrienoic acid (R07859, EC 3.1.1.4). Catalysed by secretory phospholipase A2: PLA2G1B (101790047), PLA2G10 (101792736), 101794061, 101794239, PLA2G12A (101795972), 101798383, PLA2G12B (101803142), 106015962, PROCA1 (106017216), 110351853, PLA2G3 (119718603); phospholipase B1, membrane-associated: PLB1 (101798966); cytosolic phospholipase A2: PLA2G4A (101790585), 101792932, 101793679, 101794221, 101794396, 101794571, 101794749, 101794764, PLA2G4F (101794951), PLA2G4B (101803792), 113840031, 119714114; calcium-independent phospholipase A2: PLA2G6 (101797588).

Compounds on the reference map, across all species
Phosphatidylcholine; (9S,13S,15Z)-12-Oxophyto-10,15-dienoate; (9Z,15Z)-(13S)-12,13-Epoxyoctadeca-9,11,15-trienoic acid; (9S,13S,15Z)-12-Oxo-10,11-dihydrophyto-15-enoate; 13(S)-HPOT; (9Z,12Z,15Z)-Octadecatrienoic acid; (-)-Jasmonic acid; 3-Hexenol; Methyl jasmonate; Stearidonic acid; Traumatic acid; Traumatin; 3-Hexenal; 12-Oxo-9(Z)-dodecenoic acid; 13(S)-HOT; (+)-7-Isojasmonic acid; (+)-7-Isomethyljasmonate; Etherolenic acid; Colnelenic acid; 9(S)-HPOT; 9-Oxononanoic acid; 3,6-Nonadienal; 9,10-EOT; 10-OPDA; 9(S)-HOT; OPC8-CoA; trans-2-Enoyl-OPC8-CoA; 3-Oxo-OPC8-CoA; OPC6-CoA; trans-2-Enoyl-OPC6-CoA; 3-Oxo-OPC6-CoA; OPC4-CoA; trans-2-Enoyl-OPC4-CoA; 3-Oxo-OPC4-CoA; (+)-7-Isojasmonic acid CoA; 2(R)-HPOT; 2(R)-HOT; Heptadecatrienal; Norlinolenic acid; Volicitin; 17-Hydroxylinolenic acid; (3Z)-Hex-3-en-1-yl acetate; 9-Hydroxy-12-oxo-10(E),15(Z)-octadecadienoic acid; 9-Hydroxy-12-oxo-15(Z)-octadecenoic acid

Name of this pathway: alpha-Linolenic acid metabolism - Anas platyrhynchos (mallard)
KEGG pathway apla00592
Class: Metabolism > Lipid metabolism
